Organism: Flavobacterium cerinum. Proteins placed by automatic annotation (unreviewed entries).

Sub-pathway: 2-hydroxy-3-oxobutyl phosphate from D-ribulose 5-phosphate
Step 1 of 1: 3,4-dihydroxy-2-butanone-4-phosphate synthase (EC 4.1.99.12). Genes: ribB (EPI11_13965, A0A3S3RFR2), ribB (EPI11_03230, A0A444HDC1)
  D-ribulose 5-phosphate = (2S)-2-hydroxy-3-oxobutyl phosphate + formate + H(+) [RHEA:18457]

Sub-pathway: 5-amino-6-(D-ribitylamino)uracil from GTP
Step 2 of 4: diaminohydroxyphosphoribosylaminopyrimidine deaminase (EC 3.5.4.26); 5-amino-6-(5-phosphoribosylamino)uracil reductase (EC 1.1.1.193). Genes: ribD (EPI11_07225, A0A444HC65)
  2,5-diamino-6-hydroxy-4-(5-phosphoribosylamino)-pyrimidine + H2O + H(+) = 5-amino-6-(5-phospho-D-ribosylamino)uracil + NH4(+) [RHEA:21868]
  5-amino-6-(5-phospho-D-ribitylamino)uracil + NADP(+) = 5-amino-6-(5-phospho-D-ribosylamino)uracil + NADPH + H(+) [RHEA:17845]

Sub-pathway: riboflavin from 2-hydroxy-3-oxobutyl phosphate and 5-amino-6-(D-ribitylamino)uracil
Step 1 of 2: 6,7-dimethyl-8-ribityllumazine synthase (EC 2.5.1.78). Genes: ribH (EPI11_04505, A0A444HE14)
  (2S)-2-hydroxy-3-oxobutyl phosphate + 5-amino-6-(D-ribitylamino)uracil = 6,7-dimethyl-8-(1-D-ribityl)lumazine + phosphate + 2 H2O + H(+) [RHEA:26152]

Pathway: riboflavin biosynthesis (cofactor biosynthesis) in Flavobacterium cerinum.
